Histidine metabolism in Prevotella copri 2 (metagenomic species pangenome msp_0224)
Subsystem of Gut microbiome atlas model msp_0224, a genome-scale metabolic model of Prevotella copri 2 (metagenomic species pangenome msp_0224). It holds 14 reactions.
The model file names no subsystems; reactions are grouped by the subsystem or pathway that their identifiers have in BiGG, VMH, KEGG or MetaCyc, so a group may be only a fragment of its pathway.

reaction | equation | compartment | EC | gene rule | PMID
rxn00789: 1-(5-Phospho-D-ribosyl)-ATP:pyrophosphate phosphoribosyl-transferase | ATP + PRPP -> PPi + Phosphoribosyl-ATP | cytosol | 2.4.2.17 | - | -
rxn02834: Phosphoribosyl-ATP pyrophosphohydrolase | H2O + Phosphoribosyl-ATP -> PPi + Phosphoribosyl-AMP | cytosol | 3.6.1.31 | - | -
rxn02835: 1-(5-phospho-D-ribosyl)-AMP 1,6-hydrolase | H2O + Phosphoribosyl-AMP <-> phosphoribosylformiminoaicar-phosphate | cytosol | 3.5.4.19 | - | -
rxn03175: N-(5'-Phospho-D-ribosylformimino)-5-amino-1- | phosphoribosylformiminoaicar-phosphate <-> phosphoribulosylformimino-AICAR-phosphate | cytosol | 5.3.1.16 | - | -
rxn03135: Imidazole-glycerol-3-phosphate synthase | L-Glutamine + phosphoribulosylformimino-AICAR-phosphate -> L-Glutamate + H+ + D-erythro-imidazol-glycerol-phosphate + AICAR | cytosol | 2.4.2.-, 4.1.3.-, 4.3.2.10 | - | -
rxn01641: 5-Formiminotetrahydrofolate:L-glutamate N-formiminotransferase | L-Glutamate + 5-Formiminotetrahydrofolate <-> Tetrahydrofolate + N-Formimino-L-glutamate | cytosol | 2.1.2.5 | - | -
rxn02320: 5-Amino-2-oxopentanoate:2-oxoglutarate aminotransferase | 2-Oxoglutarate + L-histidinol-phosphate <-> L-Glutamate + imidazole acetol-phosphate | cytosol | 2.6.1.9 | - | -
rxn02473: D-erythro-1-(Imidazol-4-yl)glycerol 3-phosphate hydro-lyase | D-erythro-imidazol-glycerol-phosphate -> H2O + imidazole acetol-phosphate | cytosol | 4.2.1.19 | - | -
rxn00865: Nalpha-(beta-alanyl)-L-histidine hydrolase | H2O + Carnosine <-> beta-Alanine + L-Histidine | cytosol | 3.4.13.3, 3.4.13.20 | - | -
rxn02353: beta-Alanyl-N(pai)-methyl-L-histidine hydrolase | H2O + Anserine <-> beta-Alanine + 1-Methylhistidine | cytosol | 3.4.13.5, 3.4.13.20 | - | -
rxn01642: 4-imidazolone-5-propanoate amidohydrolase | H2O + 4-Imidazolone-5-propanoate -> N-Formimino-L-glutamate | cytosol | 3.5.2.7 | - | -
rxn02085: 4,5-Dihydro-4-oxo-5-imidazolepropanoate hydro-lyase | 4-Imidazolone-5-propanoate -> H2O + Urocanate | cytosol | 4.2.1.49 | - | -
rxn02160: L-Histidinol-phosphate phosphohydrolase | H2O + L-histidinol-phosphate -> Phosphate + H+ + L-Histidinol | cytosol | 3.1.3.15 | - | -
rxn02853: Imidazole acetaldehyde:NAD+ oxidoreductase | H2O + NAD + Imidazole acetaldehyde -> NADH + 2 H+ + 4-Imidazoleacetate | cytosol | 1.2.1.3 | - | -